Pathway: Mismatch repair - Acetivibrio clariflavus
KEGG pathway ccl03430
Organism: Acetivibrio clariflavus (Prokaryotes > Bacteria > Clostridia > Acetivibrio)
Derived from the reference map by orthology, which does not show that the pathway is active here.
Class: Genetic Information Processing > Replication and repair

[Genes]
- Clocl_1742: DNA mismatch repair protein MutS [K03555]
- Clocl_2506: MutS2 family protein [K07456]
- Clocl_1743: DNA mismatch repair protein MutL [K03572]
- Clocl_0472: DNA/RNA helicase, superfamily I [K03657; EC 5.6.2.4]
- Clocl_1237: DNA/RNA helicase, superfamily I [K03657; EC 5.6.2.4]
- Clocl_3940: ATP-dependent DNA helicase PcrA [K03657; EC 5.6.2.4]
- Clocl_2063: Exodeoxyribonuclease VII large subunit [K03601; EC 3.1.11.6]
- Clocl_2062: Exodeoxyribonuclease VII small subunit [K03602; EC 3.1.11.6]
- Clocl_1239: putative exonuclease, RecJ [K07462; EC 3.1.-.-]
- Clocl_2786: exonuclease RecJ [K07462; EC 3.1.-.-]
- Clocl_4133: single stranded DNA-binding protein [K03111]
- Clocl_2233: DNA-directed DNA polymerase III PolC [K02337; EC 2.7.7.7]
- Clocl_1903: DNA polymerase III, alpha chain [K03763; EC 2.7.7.7]
- Clocl_0002: DNA polymerase III, beta subunit [K02338; EC 2.7.7.7]
- Clocl_0137: DNA polymerase III, subunit gamma/tau [K02343; EC 2.7.7.7]
- Clocl_2537: DNA polymerase III, delta subunit [K02340; EC 2.7.7.7]
- Clocl_4028: DNA polymerase III, delta'' subunit [K02341; EC 2.7.7.7]
- Clocl_2532: DNA ligase, NAD-dependent [K01972; EC 6.5.1.2]
